Organism: Pan troglodytes

Receptors in cell-cell communication lists:
ACKR3: listed by ConnectomeDB2025; inferred from the human pair; PMID 26780310
CXCR4 (C-X-C chemokine receptor type 4): listed by ConnectomeDB2025; inferred from the human pair; PMID 26780310
LINGO2: listed by ConnectomeDB2025; inferred from the human pair; PMID 31562318

Ligand: TFF3